Organism: Arabidopsis thaliana
Source: MapMan bin assignment (PLAZA 5.0)

Sensor protein (1):
- DND1 (Cyclic nucleotide-regulated ion channel family protein)

Sensor protein (2):
PHYB, PHYD

Transcriptional coactivator (1):
- PTAC12 (plastid transcriptionally active 12)

MapMan bin: External stimuli response > temperature > sensing and signalling
Identifier: 26.4.1
Parent bin: External stimuli response > temperature
Child terms with annotated genes: External stimuli response > temperature > sensing and signalling > temperature sensor protein (CNGC2) (1); External stimuli response > temperature > sensing and signalling > temperature sensor protein (PHY-B) (2); External stimuli response > temperature > sensing and signalling > transcriptional coactivator (HEMERA) (1)
